EMBL GEMs Martelella mediterranea DSM 17316 MACL11: Putative Transporters
Organism: Martelella mediterranea DSM 17316 MACL11
3 reactions.
The model file names no subsystems; reactions are grouped by the subsystem or pathway that their identifiers have in BiGG, VMH, KEGG or MetaCyc, so a group may be only a fragment of its pathway.

- D-Galactarate [extracellular space] + H+ [extracellular space] <-> D-Galactarate [cytosol] + H+ [cytosol]. D-galactarte transport via proton symport, reversible, no gene assigned.
- 3-hydroxycinnamic acid [extracellular space] + H+ [extracellular space] <-> 3-hydroxycinnamic acid [cytosol] + H+ [cytosol]. 3-hydroxycinnamic acid transport via proton symport, reversible, no gene assigned.
- 3-(3-hydroxy-phenyl)propionate [extracellular space] + H+ [extracellular space] <-> 3-(3-hydroxy-phenyl)propionate [cytosol] + H+ [cytosol]. 3-(3-hydroxyphenyl)propionate transport via proton symport, reversible, no gene assigned.